GMP biosynthesis in Streptomyces asoensis

Class: Purine metabolism. Proteins placed by automatic annotation (unreviewed entries).

Sub-pathway: GMP from XMP (L-Gln route)
Step 1 of 1: GMP synthase (glutamine-hydrolyzing) (EC 6.3.5.2). Genes: guaA (G9272_27560, A0A6M4WSR5)
  XMP + L-glutamine + ATP + H2O = GMP + L-glutamate + AMP + diphosphate + 2 H(+) [RHEA:11680]
